Lysine metabolism in Lysinibacillus sphaericus OT4b49
Subsystem of AGORA2 Lysinibacillus sphaericus OT4b49, a genome-scale metabolic model of Lysinibacillus sphaericus OT4b49, version 2.01. It holds 4 reactions and 3 genes.
Reactions are grouped by the subsystem they have in other AGORA2 strains.

reaction | equation | compartment | EC | gene rule | PMID
diaminopimelate decarboxylase | meso-2,6-Diaminoheptanedioate + proton -> Carbon dioxide + L-lysine | cytoplasm | 4.1.1.20 | Lysinibacillus_sphaericus_OT4b49__.RAST.CDS.577 | -
Lysine 2,3-aminomutase (EC 5.4.3.2) | L-lysine <-> (3S)-3,6-Diaminohexanoate | cytoplasm | 5.4.3.2 | Lysinibacillus_sphaericus_OT4b49__.RAST.CDS.2144 | -
lysine decarboxylase | proton + L-lysine -> 1,5-Diaminopentane + Carbon dioxide | cytoplasm | 4.1.1.18 | Lysinibacillus_sphaericus_OT4b49__.RAST.CDS.247 | -
L-2-Amino-6-oxopimelate conversion to 2,3,4,5-Tetrahydrodipicolinate (spontaneous) | L-2-Amino-6-oxopimelate -> Water + proton + 2,3,4,5-Tetrahydrodipicolinate | cytoplasm | - | - | -